Fatty acid biosynthesis in Borreliella lanei

Class: Lipid metabolism. Proteins placed by automatic annotation (unreviewed entries).

Other members. Genes: acpP (HNQ06_000141, A0A7W9ZA45)
